A KEGG organism pathway
Organism: Providencia zhejiangensis (Prokaryotes > Bacteria > Enterobacteria > Providencia)
Derived from the reference map by orthology, which does not show that the pathway is active here.
Only part of this genome's gene assignments is listed here.

Reaction sequence 1
Step 1: beta-D-Glucose 6-phosphate => D-Glucono-1,5-lactone 6-phosphate. beta-D-Glucose 6-phosphate + NADP+ <=> D-Glucono-1,5-lactone 6-phosphate + NADPH + H+ (R02736, EC 1.1.1.363, 1.1.1.49). Catalysed by glucose-6-phosphate 1-dehydrogenase: zwf (ACE2AM_00875), zwf (ACE2AM_10795). Alternatively: beta-D-Glucose 6-phosphate + NAD+ <=> D-Glucono-1,5-lactone 6-phosphate + NADH + H+ (R10907, EC 1.1.1.363). Catalysed by glucose-6-phosphate 1-dehydrogenase: zwf.
Step 2: D-Glucono-1,5-lactone 6-phosphate => 6-Phospho-D-gluconate. D-Glucono-1,5-lactone 6-phosphate + H2O <=> 6-Phospho-D-gluconate (R02035, EC 3.1.1.31). Catalysed by 6-phosphogluconolactonase: ACE2AM_05185.
Step 3: 6-Phospho-D-gluconate => D-Ribulose 5-phosphate. 6-Phospho-D-gluconate + NADP+ <=> D-Ribulose 5-phosphate + CO2 + NADPH + H+ (R01528, EC 1.1.1.44). Catalysed by 6-phosphogluconate dehydrogenase: gnd (ACE2AM_00880), gndA (ACE2AM_13895). Alternatively: 6-Phospho-D-gluconate + NAD+ <=> D-Ribulose 5-phosphate + CO2 + NADH + H+ (R10221, EC 1.1.1.343). Catalysed by 6-phosphogluconate dehydrogenase: gnd, gndA.
Step 4: D-Ribulose 5-phosphate <=> D-Xylulose 5-phosphate (R01529, EC 5.1.3.1). Catalysed by ribulose-phosphate 3-epimerase: rpe (ACE2AM_00370).
Step 5: From the product of step 3: D-Ribulose 5-phosphate <=> D-Ribose 5-phosphate. D-Ribose 5-phosphate <=> D-Ribulose 5-phosphate (R01056, EC 5.3.1.6). Catalysed by ribose 5-phosphate isomerase A: rpiA (ACE2AM_06620).
Step 6: D-Ribose 5-phosphate + D-Xylulose 5-phosphate <=> Sedoheptulose 7-phosphate + D-Glyceraldehyde 3-phosphate. Sedoheptulose 7-phosphate + D-Glyceraldehyde 3-phosphate <=> D-Ribose 5-phosphate + D-Xylulose 5-phosphate (R01641, EC 2.2.1.1). Catalysed by transketolase: tkt (ACE2AM_03855).
Step 7: Sedoheptulose 7-phosphate + D-Glyceraldehyde 3-phosphate <=> D-Erythrose 4-phosphate + D-Fructose 6-phosphate (R08575, EC 2.2.1.2). Catalysed by transaldolase: tal (ACE2AM_03250).
Step 8: D-Erythrose 4-phosphate + D-Xylulose 5-phosphate <=> D-Fructose 6-phosphate + D-Glyceraldehyde 3-phosphate. D-Fructose 6-phosphate + D-Glyceraldehyde 3-phosphate <=> D-Erythrose 4-phosphate + D-Xylulose 5-phosphate (R01067, EC 2.2.1.1). Catalysed by transketolase: tkt.
Step 9: D-Fructose 6-phosphate <=> alpha-D-Glucose 6-phosphate. alpha-D-Glucose 6-phosphate <=> D-Fructose 6-phosphate (R13199, EC 5.3.1.9). Catalysed by glucose-6-phosphate isomerase: pgi (ACE2AM_01980).
Step 10: alpha-D-Glucose 6-phosphate <=> beta-D-Glucose 6-phosphate (R02739, EC 5.3.1.9). Catalysed by glucose-6-phosphate isomerase: pgi.

Reaction sequence 2
Step 1: beta-D-Glucose 6-phosphate => D-Glucono-1,5-lactone 6-phosphate. Reaction R02736 (zwf), as in step 1 of reaction sequence 1.
Step 2: D-Glucono-1,5-lactone 6-phosphate => 6-Phospho-D-gluconate. Reaction R02035 (ACE2AM_05185), as in step 2 of reaction sequence 1.
Step 3: 6-Phospho-D-gluconate => 2-Dehydro-3-deoxy-6-phospho-D-gluconate. 6-Phospho-D-gluconate <=> 2-Dehydro-3-deoxy-6-phospho-D-gluconate + H2O (R02036, EC 4.2.1.12). Catalysed by phosphogluconate dehydratase: edd (ACE2AM_01935).
Step 4: 2-Dehydro-3-deoxy-6-phospho-D-gluconate <=> D-Glyceraldehyde 3-phosphate + Pyruvate (R05605, EC 4.1.2.14). Catalysed by 2-dehydro-3-deoxyphosphogluconate aldolase / (4S)-4-hydroxy-2-oxoglutarate aldolase: ACE2AM_01930.

Reaction sequence 3 (genes listed for only part of it)
Step 1: D-Ribulose 5-phosphate + Formaldehyde <=> D-arabino-Hex-3-ulose 6-phosphate. Reaction R05338.
Step 2: D-arabino-Hex-3-ulose 6-phosphate <=> D-Fructose 6-phosphate. Reaction R05339.
Step 3: D-Fructose 6-phosphate => D-Fructose 1,6-bisphosphate. ATP + D-Fructose 6-phosphate <=> ADP + D-Fructose 1,6-bisphosphate (R00756, EC 2.7.1.11). Catalysed by 6-phosphofructokinase 1: pfkA (ACE2AM_18795).
Step 4: D-Fructose 1,6-bisphosphate <=> D-Glyceraldehyde 3-phosphate. D-Fructose 1,6-bisphosphate <=> Glycerone phosphate + D-Glyceraldehyde 3-phosphate (R01068, EC 4.1.2.13). Catalysed by fructose-bisphosphate aldolase, class II: fbaA (ACE2AM_03870); fructose-bisphosphate aldolase, class I: fbaB (ACE2AM_08995).

Further reactions
* D-Ribose 5-phosphate <=> 5-Phospho-alpha-D-ribose 1-diphosphate. ATP + D-Ribose 5-phosphate <=> AMP + 5-Phospho-alpha-D-ribose 1-diphosphate (R01049, EC 2.7.6.1). Catalysed by ribose-phosphate pyrophosphokinase: prs (ACE2AM_11075).
* 2-Dehydro-3-deoxy-D-gluconate => 2-Dehydro-3-deoxy-6-phospho-D-gluconate. ATP + 2-Dehydro-3-deoxy-D-gluconate <=> ADP + 2-Dehydro-3-deoxy-6-phospho-D-gluconate (R01541, EC 2.7.1.45). Catalysed by 2-dehydro-3-deoxygluconokinase: ACE2AM_12480.
* D-Fructose 1,6-bisphosphate => D-Fructose 6-phosphate. D-Fructose 1,6-bisphosphate + H2O <=> D-Fructose 6-phosphate + Orthophosphate (R00762, EC 3.1.3.11). Catalysed by fructose-1,6-bisphosphatase II: glpX (ACE2AM_12330); fructose-1,6-bisphosphatase I: fbp (ACE2AM_17675).
* alpha-D-Glucose 6-phosphate <=> beta-D-Fructose 6-phosphate (R02740, EC 5.3.1.9). Catalysed by glucose-6-phosphate isomerase: pgi.
* D-Gluconic acid => 6-Phospho-D-gluconate. ATP + D-Gluconic acid <=> ADP + 6-Phospho-D-gluconate (R01737, EC 2.7.1.12). Catalysed by gluconokinase: gntK (ACE2AM_02160).
* D-Ribose <=> D-Ribose 5-phosphate. ATP + D-Ribose <=> ADP + D-Ribose 5-phosphate (R01051, EC 2.7.1.15). Catalysed by ribokinase: rbsK (ACE2AM_00230), ACE2AM_06030.
* alpha-D-Ribose 1-phosphate <=> D-Ribose 5-phosphate (R01057, EC 5.4.2.2, 5.4.2.7). Catalysed by phosphoglucomutase: pgm (ACE2AM_13540); phosphopentomutase: deoB (ACE2AM_03100).
* 2-Deoxy-D-ribose 1-phosphate <=> 2-Deoxy-D-ribose 5-phosphate (R02749, EC 5.4.2.7). Catalysed by phosphopentomutase: deoB.
* 2-Deoxy-D-ribose 5-phosphate <=> D-Glyceraldehyde 3-phosphate. 2-Deoxy-D-ribose 5-phosphate <=> D-Glyceraldehyde 3-phosphate + Acetaldehyde (R01066, EC 4.1.2.4). Catalysed by deoxyribose-phosphate aldolase: deoC (ACE2AM_02445), deoC (ACE2AM_03090).
* Deoxyribose <=> 2-Deoxy-D-ribose 5-phosphate. 2-Deoxy-D-ribose 5-phosphate + ADP <=> Deoxyribose + ATP (R02750, EC 2.7.1.15, 2.7.1.229). Catalysed by ribokinase: rbsK, ACE2AM_06030; deoxyribokinase: rbsK (ACE2AM_02450).

Name of this pathway: Pentose phosphate pathway - Providencia zhejiangensis
KEGG pathway pzn00030
Class: Metabolism > Carbohydrate metabolism

Modules complete in this genome
* Pentose phosphate pathway (Pentose phosphate cycle) (M00004)
* PRPP biosynthesis, ribose-5P => PRPP (M00005)
* Pentose phosphate pathway, oxidative phase, glucose-6P => ribulose-5P (M00006)
* Pentose phosphate pathway, non-oxidative phase, fructose-6P => ribose-5P (M00007)
* Entner-Doudoroff pathway, glucose-6P => glyceraldehyde-3P + pyruvate (M00008)
